698960.3 (emmamglass/bacterialvaginosis_interactions): Taurine and hypotaurine metabolism
Organism: Gardnerella greenwoodii 00703Dmash
3 reactions and 2 genes.
The model file names no subsystems; reactions are grouped by the subsystem or pathway that their identifiers have in BiGG, VMH, KEGG or MetaCyc, so a group may be only a fragment of its pathway.
Gene identifiers with a prefix, such as gva:HMPREF0424_0624, appear to be sequence matches in KEGG and can belong to other species.

1. Acetyl-Coa:Phosphate Acetyltransferase (rxn34298_c), EC 2.3.1.8
   Phosphate + Acetyl-CoA <-> Acetylphosphate + CoA  (cytosol)
   Genes: gva:HMPREF0424_0624

2. Acetate Kinase (Ec:2.7.2.1) (rxn34299_c), EC 2.7.2.15
   ATP + Acetate <-> ADP + Acetylphosphate  (cytosol)
   Genes: gva:HMPREF0424_0623

3. Cysteamine:oxygen oxidoreductase (rxn01785_c), EC 1.13.11.19
   Cysteamine + O2 <-> H+ + Hypotaurine  (cytosol)

Genes: gva:HMPREF0424_0624, gva:HMPREF0424_0623